Phosphatidylethanolamine biosynthesis in Escherichia coli LW1655F+

Class: Phospholipid metabolism. Proteins placed by automatic annotation (unreviewed entries).

Sub-pathway: phosphatidylethanolamine from CDP-diacylglycerol
Step 2 of 2: phosphatidylserine decarboxylase (EC 4.1.1.65). Genes: psd (D0VEY8)
  a 1,2-diacyl-sn-glycero-3-phospho-L-serine + H(+) = a 1,2-diacyl-sn-glycero-3-phosphoethanolamine + CO2 [RHEA:20828]
